A KEGG organism pathway
Organism: Gracilinanus agilis (agile gracile opossum) (Eukaryotes > Animals > Mammals > Didelphimorphia)
Derived from the reference map by orthology, which does not show that the pathway is active here.

## Interactions and regulation (reference wiring, genes placed by orthology)
- NGF activates NTRK1 and NGFR/123230817 [NGFR] by binding.
- NTRK1 activates KIDINS220, SH2B2, SH2B1/123255565 [SH2B1_3], SHC1 group (SHC1, SHC2, SHC3, SHC4) and IRS1 by phosphorylation.
- NTRK1 activates FRS2 and PLCG1/PLCG2.
- NTRK1 binds GRB2, ABL1 and MATK.
- FRS2 binds CRKL/CRK.
- CRKL/CRK binds RAPGEF1.
- RAPGEF1 activates RAP1A group (RAP1A, RAP1B, 123233503 [RAP1B], 123234910 [RAP1B]).
- RAP1A group activates BRAF.
- BRAF activates MAP2K1/MAP2K2.
- MAP2K1/MAP2K2 activates MAPK3/MAPK1 by phosphorylation.
- MAPK3/MAPK1 activates RPS6KA3 group (RPS6KA3, RPS6KA1, RPS6KA2, RPS6KA6) and RPS6KA5 by phosphorylation.
- MAPK3/MAPK1 inhibits KRAS group (KRAS, NRAS, 123251828 [KRAS], 123232515 [NRAS]) by phosphorylation.
- KRAS group activates RAF1/BRAF and PIK3R1 group (PIK3R1, PIK3CD, PIK3CB, PIK3CA, 123256513 [PIK3R1_2_3], 123256515 [PIK3R1_2_3]).
- KRAS group indirectly activates MAP3K3.
- KRAS group indirectly activates MAPK13 group (MAPK13, MAPK14, MAPK11, MAPK12) by phosphorylation.
- MAP3K3 activates MAP2K5 by phosphorylation.
- MAP2K5 activates MAPK7 by phosphorylation.
- MAPK7 activates RPS6KA3 group by phosphorylation.
- RPS6KA3 group activates ATF4 by phosphorylation.
- RPS6KA3 group inhibits KRAS group by phosphorylation.
- ATF4 induces expression of BCL2.
- RAF1/BRAF activates MAP2K1/MAP2K2 by phosphorylation.
- MAPK13 group activates MAPKAPK2 by phosphorylation.
- MAPKAPK2 activates ATF4.
- PIK3R1 group activates AKT1/AKT2/AKT3 and PDPK1/123244679 [PDPK1] via Phosphatidylinositol-3,4,5-trisphosphate.
- PDPK1/123244679 [PDPK1] activates AKT1/AKT2/AKT3.
- AKT1/AKT2/AKT3 indirectly phosphorylates NFKBIB/NFKBIA/NFKBIE.
- AKT1/AKT2/AKT3 inhibits FOXO3, BAD and GSK3B by phosphorylation.
- FOXO3 induces expression of FASLG.
- NFKBIB/NFKBIA/NFKBIE dissociates from NFKB1/RELA.
- RPS6KA5 activates ATF4 by phosphorylation.
- KIDINS220 binds CRKL/CRK.
- SH2B1/123255565 [SH2B1_3] binds GRB2.
- GRB2 binds SOS2/SOS1 and PTPN11/123243044 [PTPN11].
- PTPN11/123243044 [PTPN11] binds PIK3R1 group.
- SOS2/SOS1 activates KRAS group.
- SH2B2 binds GRB2.
- IRS1 activates PIK3R1 group.
- SHC1 group binds GAB1 and GRB2.
- GAB1 binds PIK3R1 group.
- PLCG1/PLCG2 activates PRKCD via Diacylglycerol.
- PLCG1/PLCG2 activates CALML4 group (CALML4, CALM2, CALM1, CALML6, 123242560 [CALM], 123250523 [CALM], 123256534 [CALM], 123256535 [CALM]) via Calcium cation.
- CALML4 group activates CAMK2G group (CAMK2G, CAMK2B, CAMK2A, CAMK4, 123252280 [CAMK2]).
- CAMK2G group indirectly activates ATF4.
- PRKCD activates MAP2K1/MAP2K2.
- NGFR/123230817 [NGFR] binds ARHGDIG group (ARHGDIG, ARHGDIA, ARHGDIB, 123231536 [ARHGDI]), PRDM4, TRAF6, RIPK2, IRAK1 group (IRAK1, IRAK2, IRAK3, IRAK4) and SORT1.
- NGFR/123230817 [NGFR] inhibits RHOA/123237869 [RHOA].
- NGFR/123230817 [NGFR] activates CDC42 group (CDC42, 123238976 [CDC42], 123241296 [CDC42], 123249295 [CDC42]) and RAC1.
- NGFR/123230817 [NGFR] inhibits PIK3R1 group via N-Acylsphingosine.
- ARHGDIG group activates RHOA/123237869 [RHOA].
- TRAF6 activates MAPK9/MAPK8/MAPK10.
- MAPK9/MAPK8/MAPK10 activates JUN and TP53.
- TP53 activates BAX.
- RAC1 activates MAP3K1 and MAP3K5.
- MAP3K5 activates MAP2K7.
- MAP2K7 activates MAPK9/MAPK8/MAPK10.
- MAP3K1 activates MAP2K7.
- CDC42 group activates MAP3K1 and MAP3K5.
- BDNF activates NTRK2 and NGFR/123230817 [NGFR] by binding.
- NTRK2 activates SH2B2, SH2B1/123255565 [SH2B1_3], SHC1 group and IRS1 by phosphorylation.
- NTRK2 binds GRB2, ABL1 and MATK.
- NTRK2 activates PLCG1/PLCG2.
- NTF4 activates NTRK2 and NGFR/123230817 [NGFR] by binding.
- NTF3 activates NTRK1, NTRK2, NTRK3 and NGFR/123230817 [NGFR] by binding.
- NTRK3 activates SH2B2, SH2B1/123255565 [SH2B1_3], SHC1 group and IRS1 by phosphorylation.
- NTRK3 binds GRB2, ABL1 and MATK.
- NTRK3 activates PLCG1/PLCG2.
- The complex of IRAK1 group + TRAF6 indirectly activates IKBKB.
- IKBKB phosphorylates NFKBIB/NFKBIA/NFKBIE.

## Genes
- PIK3CD (123240288): phosphatidylinositol 4,5-bisphosphate 3-kinase catalytic subunit delta isoform [K00922; EC 2.7.1.153]
- PIK3CB (123242322): phosphatidylinositol 4,5-bisphosphate 3-kinase catalytic subunit beta isoform isoform X1 [K00922; EC 2.7.1.153]
- PIK3CA (123242831): phosphatidylinositol 4,5-bisphosphate 3-kinase catalytic subunit alpha isoform [K00922; EC 2.7.1.153]
- PLCG1 (123237416): 1-phosphatidylinositol 4,5-bisphosphate phosphodiesterase gamma-1 isoform X1 [K01116; EC 3.1.4.11]
- BAD (123251373): bcl2-associated agonist of cell death [K02158]
- BAX (123242888): apoptosis regulator BAX isoform X1 [K02159]
- BCL2 (123238254): apoptosis regulator Bcl-2 [K02161]
- CALML4 (123236129): calmodulin-like protein 4 isoform X1 [K02183]
- CALM2 (123236850): calmodulin-2 [K02183]
- CALM1 (123237842): calmodulin-1 isoform X1 [K02183]
- 123242560: calmodulin-alpha-like [K02183]
- CALML6 (123243054): calmodulin-like protein 6 [K02183]
- 123250523: calmodulin-alpha-like [K02183]
- 123256534: calmodulin-1-like [K02183]
- 123256535: calmodulin-1-like [K02183]
- NFKB1 (123252239): nuclear factor NF-kappa-B p105 subunit [K02580]
- NFKBIB (123240049): NF-kappa-B inhibitor beta [K02581]
- NGF (123247200): beta-nerve growth factor [K02582]
- 123230817: tumor necrosis factor receptor superfamily member 16-like [K02583]
- NGFR (123245383): tumor necrosis factor receptor superfamily member 16 [K02583]
- PIK3R1 (123236876): phosphatidylinositol 3-kinase regulatory subunit alpha isoform X1 [K02649]
- 123256513: phosphoinositide-3-kinase regulatory subunit alpha/beta/delta [K02649]
- 123256515: phosphoinositide-3-kinase regulatory subunit alpha/beta/delta [K02649]
- GSK3B (123242376): glycogen synthase kinase-3 beta isoform X1 [K03083; EC 2.7.11.26]
- SOS2 (123233974): son of sevenless homolog 2 [K03099]
- SOS1 (123236829): son of sevenless homolog 1 isoform X1 [K03099]
- TRAF6 (123251329): TNF receptor-associated factor 6 [K03175; EC 2.3.2.27]
- NTRK1 (123246086): high affinity nerve growth factor receptor [K03176; EC 2.7.10.1]
- RAP1A (123244057): ras-related protein Rap-1A isoform X1 [K04353]
- BDNF (123251915): LOW QUALITY PROTEIN: brain-derived neurotrophic factor [K04355]
- NTF3 (123250743): LOW QUALITY PROTEIN: neurotrophin-3 [K04356]
- NTRK2 (123232189): BDNF/NT-3 growth factors receptor isoform X1 [K04360; EC 2.7.10.1]
- GRB2 (123245523): growth factor receptor-bound protein 2 [K04364]
- BRAF (123249501): serine/threonine-protein kinase B-raf isoform X1 [K04365; EC 2.7.11.1]
- RAF1 (123239466): RAF proto-oncogene serine/threonine-protein kinase isoform X1 [K04366; EC 2.7.11.1]
- MAP2K1 (123238040): dual specificity mitogen-activated protein kinase kinase 1 [K04368; EC 2.7.12.2]
- MAP2K2 (123243007): dual specificity mitogen-activated protein kinase kinase 2 [K04369; EC 2.7.12.2]
- MAPK3 (123230857): mitogen-activated protein kinase 3 [K04371; EC 2.7.11.24]
- MAPK1 (123245714): mitogen-activated protein kinase 1 isoform X1 [K04371; EC 2.7.11.24]
- RPS6KA3 (123242409): ribosomal protein S6 kinase alpha-3 [K04373; EC 2.7.11.1]
- RPS6KA1 (123243176): ribosomal protein S6 kinase alpha-1 isoform X1 [K04373; EC 2.7.11.1]
- RPS6KA2 (123243789): ribosomal protein S6 kinase alpha-2 isoform X1 [K04373; EC 2.7.11.1]
- RPS6KA6 (123253550): ribosomal protein S6 kinase alpha-6 [K04373; EC 2.7.11.1]
- ATF4 (123250763): cyclic AMP-dependent transcription factor ATF-4 [K04374]
- FASLG (123245896): LOW QUALITY PROTEIN: tumor necrosis factor ligand superfamily member 6 [K04389]
- RAC1 (123234292): ras-related C3 botulinum toxin substrate 1 isoform X1 [K04392]
- 123238976: cell division control protein 42 homolog [K04393]
- CDC42 (123240362): cell division control protein 42 homolog isoform X1 [K04393]
- 123241296: cell division control protein 42 homolog [K04393]
- 123249295: cell division control protein 42 homolog [K04393]
- MAP3K1 (123251773): mitogen-activated protein kinase kinase kinase 1 [K04416; EC 2.7.11.25]
- MAP3K3 (123244863): mitogen-activated protein kinase kinase kinase 3 [K04421; EC 2.7.11.25]
- MAP3K5 (123247967): mitogen-activated protein kinase kinase kinase 5 [K04426; EC 2.7.11.25]
- MAP2K7 (123232293): dual specificity mitogen-activated protein kinase kinase 7 isoform X1 [K04431; EC 2.7.12.2]
- CRKL (123232459): crk-like protein [K04438]
- CRK (123246812): adapter molecule crk [K04438]
- MAPK9 (123237465): mitogen-activated protein kinase 9 isoform X1 [K04440; EC 2.7.11.24]
- MAPK8 (123238271): mitogen-activated protein kinase 8 [K04440; EC 2.7.11.24]
- MAPK10 (123251179): mitogen-activated protein kinase 10 isoform X1 [K04440; EC 2.7.11.24]
- MAPK13 (123243860): mitogen-activated protein kinase 13 [K04441; EC 2.7.11.24]
- MAPK14 (123245414): mitogen-activated protein kinase 14 isoform X1 [K04441; EC 2.7.11.24]
- MAPK11 (123248655): mitogen-activated protein kinase 11 isoform X1 [K04441; EC 2.7.11.24]
- MAPK12 (123250672): mitogen-activated protein kinase 12 isoform X1 [K04441; EC 2.7.11.24]
- MAPKAPK2 (123247441): MAP kinase-activated protein kinase 2 isoform X1 [K04443; EC 2.7.11.1]
- RPS6KA5 (123237846): ribosomal protein S6 kinase alpha-5 isoform X1 [K04445; EC 2.7.11.1]
- JUN (123247656): transcription factor AP-1 isoform X1 [K04448]
- TP53 (123244534): cellular tumor antigen p53 [K04451]
- AKT1 (123237620): RAC-alpha serine/threonine-protein kinase [K04456; EC 2.7.11.1]
- AKT2 (123242998): RAC-beta serine/threonine-protein kinase isoform X1 [K04456; EC 2.7.11.1]
- AKT3 (123247425): RAC-gamma serine/threonine-protein kinase [K04456; EC 2.7.11.1]
- MAP2K5 (123238034): dual specificity mitogen-activated protein kinase kinase 5 isoform X1 [K04463; EC 2.7.12.2]
- MAPK7 (123235108): mitogen-activated protein kinase 7 [K04464; EC 2.7.11.24]
- PSEN1 (123237791): presenilin 1 [K04505; EC 3.4.23.-]
- 123237869: transforming protein RhoA-like isoform X1 [K04513]
- RHOA (123249464): transforming protein RhoA [K04513]
- CAMK2G (123232945): calcium/calmodulin-dependent protein kinase type II subunit gamma isoform X1 [K04515; EC 2.7.11.17]
- CAMK2B (123233534): calcium/calmodulin-dependent protein kinase type II subunit beta [K04515; EC 2.7.11.17]
- CAMK2A (123237530): calcium/calmodulin-dependent protein kinase type II subunit alpha isoform X1 [K04515; EC 2.7.11.17]
- 123252280: calcium/calmodulin-dependent protein kinase type II subunit delta [K04515; EC 2.7.11.17]
- PSEN2 (123247789): presenilin 2 [K04522; EC 3.4.23.-]
- IRAK1 (123253855): interleukin-1 receptor-associated kinase 1 [K04730; EC 2.7.11.1]
- IRAK2 (123247197): interleukin-1 receptor-associated kinase-like 2 [K04731; EC 2.7.11.1]
- IRAK3 (123250185): interleukin-1 receptor-associated kinase 3 [K04732; EC 2.7.11.1]
- IRAK4 (123248659): interleukin-1 receptor-associated kinase 4 [K04733; EC 2.7.11.1]
- NFKBIA (123235754): NF-kappa-B inhibitor alpha [K04734]
- RELA (123251290): transcription factor p65 isoform X1 [K04735]
- NTRK3 (123238091): NT-3 growth factor receptor isoform X1 [K05101; EC 2.7.10.1]
- PLCG2 (123237042): 1-phosphatidylinositol 4,5-bisphosphate phosphodiesterase gamma-2 [K05859; EC 3.1.4.11]
- CAMK4 (123231353): calcium/calmodulin-dependent protein kinase type IV [K05869; EC 2.7.11.17]
- NFKBIE (123254439): NF-kappa-B inhibitor epsilon [K05872]
- PRKCD (123230752): protein kinase C delta type [K06068; EC 2.7.11.13]
- PDPK1 (123231496): 3-phosphoinositide-dependent protein kinase 1 [K06276; EC 2.7.11.1]
- 123244679: 3-phosphoinositide-dependent protein kinase 1-like [K06276; EC 2.7.11.1]
- RAPGEF1 (123233623): rap guanine nucleotide exchange factor 1 [K06277]
- SHC1 (123244440): SHC-transforming protein 1 isoform X1 [K06279]
- ABL1 (123237223): tyrosine-protein kinase ABL1 isoform X1 [K06619; EC 2.7.10.2]
- 123236441: 14-3-3 protein epsilon [K06630]
- YWHAE (123244438): 14-3-3 protein epsilon [K06630]
- 123253939: 14-3-3 protein epsilon-like [K06630]
- SH2B2 (123246847): SH2B adapter protein 2 [K07193]
- IKBKB (123233417): inhibitor of nuclear factor kappa-B kinase subunit beta [K07209; EC 2.7.11.10]
- 123243044: tyrosine-protein phosphatase non-receptor type 11-like [K07293; EC 3.1.3.48]
- PTPN11 (123256872): tyrosine-protein phosphatase non-receptor type 11 [K07293; EC 3.1.3.48]
- KRAS (123248684): GTPase KRas isoform X1 [K07827]
- 123251828: GTPase KRas [K07827]
- 123232515: GTPase NRas-like [K07828]
- NRAS (123247194): GTPase NRas [K07828]
- 123233503: ras-related protein Rap-1b-like [K07836]
- 123234910: ras-related protein Rap-1b-like isoform X1 [K07836]
- RAP1B (123248572): ras-related protein Rap-1b [K07836]
- RIPK2 (123254942): receptor-interacting serine/threonine-protein kinase 2 [K08846; EC 2.7.11.1]
- MATK (123232145): megakaryocyte-associated tyrosine-protein kinase [K08888; EC 2.7.10.2]
- FOXO3 (123247693): forkhead box protein O3 [K09408]
- GAB1 (123253006): GRB2-associated-binding protein 1 [K09593]
- SORT1 (123247133): sortilin [K12388]
- NTF4 (123243043): neurotrophin-4 [K12457]
- SH2B1 (123230686): SH2B adaptor protein 1/3 [K12459]
- 123255565: SH2B adaptor protein 1/3 [K12459]
- KIDINS220 (123237022): ankyrin repeat-rich membrane spanning protein [K12460]
- FRS2 (123249424): fibroblast growth factor receptor substrate 2 [K12461]
- ARHGDIG (123230949): rho GDP-dissociation inhibitor 3 [K12462]
- 123231536: rho GDP-dissociation inhibitor 1 isoform X1 [K12462]
- ARHGDIA (123244470): rho GDP-dissociation inhibitor 1 [K12462]
- ARHGDIB (123250030): rho GDP-dissociation inhibitor 2 [K12462]
- PRDM4 (123250097): PR domain zinc finger protein 4 [K12463; EC 2.1.1.-]
- IRS1 (123242758): insulin receptor substrate 1 [K16172]
- SHC2 (123256803): SHC-transforming protein 2 [K17447]
- SHC3 (123231336): LOW QUALITY PROTEIN: SHC-transforming protein 3 [K17448]
- SHC4 (123234105): SHC-transforming protein 4 [K17449]

Name of this pathway: Neurotrophin signaling pathway - Gracilinanus agilis (agile gracile opossum)
KEGG pathway gas04722
Class: Organismal Systems > Nervous system
